MapMan bin: Redox homeostasis > thiol-based redox regulation > thioredoxin activities > plastidial thioredoxin (WCRKC)
Species: Citrus clementina
Database: MapMan bin assignment (PLAZA 5.0)
Identifier: 10.4.3.9
Parent bin: Redox homeostasis > thiol-based redox regulation > thioredoxin activities

Genes assigned to this bin (2):
- LOC18039239 (thioredoxin-like 3-1, chloroplastic)
- LOC18045305 (thioredoxin-like 3-2, chloroplastic)
